A KEGG organism pathway
Organism: Porphyromonas crevioricanis (Prokaryotes > Bacteria > Bacteroidota > Porphyromonas)
Genes are placed on KEGG's reference pathway by orthology. The organism may not use every step.

Genes
* secDF (NCTC12858_00565): bifunctional preprotein translocase subunit SecD/SecF [K12257]
* NCTC12858_00240: preprotein translocase subunit SecE [K03073]
* NCTC12858_01443: preprotein translocase subunit SecG [K03075]
* secY (NCTC12858_00353): preprotein translocase subunit SecY [K03076]
* yajC (NCTC12858_00564): preprotein translocase subunit YajC [K03210]
* yidC (NCTC12858_01546): Oxa1Ec [K03217]
* secA (NCTC12858_01277): preprotein translocase subunit SecA [K03070; EC 7.4.2.8]
* ftsY (NCTC12858_00344): Cell division protein FtsY homolog [K03110]
* ffh (NCTC12858_00378): Fifty-four homolog [K03106; EC 3.6.5.4]
* NCTC12858_00782: Uncharacterized protein conserved in bacteria [K11904]
* NCTC12858_01620: Uncharacterized protein conserved in bacteria [K11904]
* NCTC12858_00936: Uncharacterized protein conserved in bacteria [K11904]

The pathway described above: Bacterial secretion system - Porphyromonas crevioricanis
KEGG pathway pcre03070
Class: Environmental Information Processing > Membrane transport

Gram-negative bacteria secrete a wide range of proteins whose functions include biogenesis of organelles, such as pilli and flagella, nutrient acquisition, virulence, and efflux of drugs and other toxins. Six distinct secretion systems have been shown to mediate protein export through the inner and outer membranes of Gram-negative bacteria. These pathways are highly conserved throughout the Gram-negative bacterial species. In Gram-positive bacteria, secreted proteins are commonly translocated across the single membrane by the Sec pathway or the two-arginine (Tat) pathway.
